Thiamine diphosphate biosynthesis in Aeromonas hydrophila subsp. hydrophila ATCC 7966

Class: Cofactor biosynthesis. Proteins placed by automatic annotation (unreviewed entries).

Sub-pathway: thiamine phosphate from 4-amino-2-methyl-5-diphosphomethylpyrimidine and 4-methyl-5-(2-phosphoethyl)-thiazole
Step 1 of 1: thiamine phosphate synthase (EC 2.5.1.3). Genes: thiE (AHA_0440, A0KFE7)
  2-[(2R,5Z)-2-carboxy-4-methylthiazol-5(2H)-ylidene]ethyl phosphate + 4-amino-2-methyl-5-(diphosphooxymethyl)pyrimidine + 2 H(+) = thiamine phosphate + CO2 + diphosphate [RHEA:47844]
  4-methyl-5-(2-phosphooxyethyl)-thiazole + 4-amino-2-methyl-5-(diphosphooxymethyl)pyrimidine + H(+) = thiamine phosphate + diphosphate [RHEA:22328]
  2-(2-carboxy-4-methylthiazol-5-yl)ethyl phosphate + 4-amino-2-methyl-5-(diphosphooxymethyl)pyrimidine + 2 H(+) = thiamine phosphate + CO2 + diphosphate [RHEA:47848]

Sub-pathway: thiamine diphosphate from thiamine phosphate
Step 1 of 1: thiamine-phosphate kinase (EC 2.7.4.16). Genes: thiL (AHA_3327, A0KNG5)
  thiamine phosphate + ATP = thiamine diphosphate + ADP [RHEA:15913]

Not placed at a step:
Member: phosphomethylpyrimidine synthase (EC 4.1.99.17). Genes: thiC (AHA_0439, A0KFE6)
  5-amino-1-(5-phospho-beta-D-ribosyl)imidazole + S-adenosyl-L-methionine = 4-amino-2-methyl-5-(phosphooxymethyl)pyrimidine + CO + 5'-deoxyadenosine + formate + L-methionine + 3 H(+) [RHEA:24840]
Member: thiazole synthase (EC 2.8.1.10). Genes: thiG (AHA_0443, A0KFF0)
  [ThiS sulfur-carrier protein]-C-terminal-Gly-aminoethanethioate + 2-iminoacetate + 1-deoxy-D-xylulose 5-phosphate = [ThiS sulfur-carrier protein]-C-terminal Gly-Gly + 2-[(2R,5Z)-2-carboxy-4-methylthiazol-5(2H)-ylidene]ethyl phosphate + 2 H2O + H(+) [RHEA:26297]
